superpathway of C28 brassinosteroid biosynthesis

Organism: Quercus lobata
Source: ValleyoakCyc enzyme list, placed on PMN pathways by enzyme name (computationally predicted pathway/genome database)

Identifier: PWY-6544
Sub-pathways: brassinosteroid biosynthesis II
Evidence in the reference record: experimental
References: PMID 17138693, 12529536

Summary (from the reference record of this pathway):
Brassinosteroids (BRs) are steroidal hormones that regulate the growth and development of plants. The most abundant and widely occurring BRs are C28 steroids, and among them, brassinolide (BL) is the most biologically active one. The biosynthesis pathway of BL was initially elucidated by extensive metabolic studies which suggested parallel-branched pathways, namely the early and late C-6 oxidation pathways (brassinosteroid biosynthesis I). In all plant species examined to date, the 6-deoxo intermediates are predominant indicating that the late C-6 oxidation branch is the main route. Following the identification and biochemical characterization of CYP P450s involved in BR biosynthesis, an early C-22 oxidation branch (brassinosteroid biosynthesis II) was proposed which was indicated to be the dominant route leading to BL biosynthesis. More recently, a new shortcut via C-23 hydroxylation following C-22 oxidation was demonstrated (brassinosteroid biosynthesis II). Additional modifications (for example, lactonization) of the intermediates have also been reported [PMID 18685225]. The BL biosynthesis pathway may be best represented as a grid where substantial interconnections between the different proposed routes exist [PMID 17138693, 12529536].

Steps:
1. H+ + teasterone + NADPH + dioxygen => 7-oxateasterone + NADP+ + H2O (EC 1.14.13; RXN-11537)
   no enzyme is linked to this step in the database
2. 7-oxateasterone => 7-oxatyphasterol (RXN-11539)
   no enzyme is linked to this step in the database
3. H+ + typhasterol + NADPH + dioxygen => 7-oxatyphasterol + NADP+ + H2O (EC 1.14.13; RXN-11538)
   no enzyme is linked to this step in the database
[brassinosteroid biosynthesis II]
4. campesterol => campest-4-en-3β-ol (EC 5.3.3.1; RXN-709)
   no enzyme is linked to this step in the database
5. campest-4-en-3β-ol + NAD+ => campest-4-en-3-one + NADH + H+ (EC 1.1.1.357; RXN-710)
   no enzyme is linked to this step in the database
6. H+ + campest-4-en-3-one + dioxygen + NADPH => (22α)-hydroxy-campest-4-en-3-one + H2O + NADP+ (EC 1.14.13; RXN-4231)
   enzyme: campest-4-en-3-one hydroxylase, encoded by QL04P066240, QL06P045854, QL02P073776
7. H+ + campesterol + dioxygen + NADPH => (22α)-hydroxy-campesterol + H2O + NADP+ (EC 1.14.13; RXN-4225)
   enzyme: campesterol,NADPH:oxygen oxidoreductase, encoded by QL04P066240, QL06P045854, QL02P073776
8. (22α)-hydroxy-campesterol + an oxidized electron carrier => (22α)-hydroxy-campest-4-en-3-one + a reduced two electron carrier (EC 1.1.99; RXN-4226)
   no enzyme is linked to this step in the database
9. H+ + (22α)-hydroxy-campest-4-en-3-one + NADPH => (22S,24R)-22-hydroxy-5α-ergostan-3-one + NADP+ (EC 1.3.1; RXN-4229)
   no enzyme is linked to this step in the database
   follows step 6
10. H+ + campest-4-en-3-one + NADPH => (5α)-campestan-3-one + NADP+ (EC 1.3.1; RXN-711)
   no enzyme is linked to this step in the database
   follows step 5
11. H+ + (5α)-campestan-3-one + dioxygen + NADPH => (22S,24R)-22-hydroxy-5α-ergostan-3-one + H2O + NADP+ (EC 1.14.13; RXN-4230)
   no enzyme is linked to this step in the database
12. (22S,24R)-22-hydroxy-5α-ergostan-3-one + a reduced two electron carrier => 6-deoxocathasterone + an oxidized electron carrier (EC 1.1; RXN-4228)
   no enzyme is linked to this step in the database
   follows step 9
13. (5α)-campestan-3-one + a reduced two electron carrier => campestanol + an oxidized electron carrier (EC 1.1; RXN-712)
   no enzyme is linked to this step in the database
   follows step 10
14. H+ + campestanol + dioxygen + NADPH => 6-deoxocathasterone + H2O + NADP+ (EC 1.14.13; RXN-773)
   enzyme: campestanol hydroxylase, encoded by QL04P066240, QL06P045854, QL02P073776
15. 6-deoxocathasterone + dioxygen + a reduced two electron carrier => 6-deoxoteasterone + H2O + an oxidized electron carrier (EC 1.14.99; RXN-774)
   no enzyme is linked to this step in the database
   follows step 12
16. 6-deoxoteasterone + an oxidized electron carrier => 3-dehydro-6-deoxoteasterone + a reduced two electron carrier (EC 1.1; RXN-775)
   no enzyme is linked to this step in the database
17. (22S,24R)-22-hydroxy-5α-ergostan-3-one + dioxygen + NADPH + H+ => 3-dehydro-6-deoxoteasterone + NADP+ + H2O (EC 1.14.13.112; RXN-11101)
   enzyme: (22S)-22-hydroxy-5alpha-campestan-3-one C-23 hydroxylase, encoded by QL05P014662, QL06P034805, QL10P007397
   follows step 9
18. H+ + (22α)-hydroxy-campest-4-en-3-one + NADPH + dioxygen => (22R,23R)-22,23-dihydroxy-campest-4-en-3-one + NADP+ + H2O (EC 1.14.13; RXN-11530)
   enzyme: (22S)-22-hydroxy-campest-4-en-3-one C-23 hydroxylase, encoded by QL05P014662, QL06P034805, QL10P007397
   follows step 8
19. H+ + (22α)-hydroxy-campesterol + NADPH + dioxygen => (22R,23R)-22,23-dihydroxycampesterol + NADP+ + H2O (EC 1.14.13; RXN-11529)
   enzyme: (22S)-22-hydroxy-campesterol C-23 hydroxylase, encoded by QL05P014662, QL06P034805, QL10P007397
   follows step 7
20. (22R,23R)-22,23-dihydroxycampesterol + an oxidized electron carrier => (22R,23R)-22,23-dihydroxy-campest-4-en-3-one + a reduced two electron carrier (EC 1.1.99; RXN-11533)
   no enzyme is linked to this step in the database
21. (22R,23R)-22,23-dihydroxy-campest-4-en-3-one + a reduced two electron carrier => 3-dehydro-6-deoxoteasterone + an oxidized electron carrier (EC 1.1; RXN-11534)
   no enzyme is linked to this step in the database
   follows step 18
22. 3-dehydro-6-deoxoteasterone + a reduced two electron carrier => 6-deoxotyphasterol + an oxidized electron carrier (EC 1.1; RXN-776)
   no enzyme is linked to this step in the database
   follows step 17, 16
23. a reduced two electron carrier + (22S,24R)-22-hydroxy-5α-ergostan-3-one => 3-epi-6-deoxocathasterone + an oxidized electron carrier (EC 1.1.99; RXN-11532)
   no enzyme is linked to this step in the database
   follows step 9
24. H+ + 3-epi-6-deoxocathasterone + NADPH + dioxygen => 6-deoxotyphasterol + NADP+ + H2O (EC 1.14.13; RXN-11531)
   enzyme: 3-epi-6-deoxocathasterone C-23 hydroxylase, encoded by QL05P014662, QL06P034805, QL10P007397

Genes (6): QL04P066240, DWF4, CYP724A1, CYP90D1, QL06P034805, QL10P007397
